L-lysine biosynthesis via AAA pathway in Candida albicans WO-1

Class: Amino-acid biosynthesis. Proteins placed by automatic annotation (unreviewed entries).

Sub-pathway: L-alpha-aminoadipate from 2-oxoglutarate
Step 1 of 5: homocitrate synthase (EC 2.3.3.14). Genes: CAWG_00922 (C4YEG5), CAWG_04202 (C4YIC9)
  acetyl-CoA + 2-oxoglutarate + H2O = (2R)-homocitrate + CoA + H(+) [RHEA:12929]
Step 3 of 5: homoaconitate hydratase (EC 4.2.1.36). Genes: CAWG_03369 (C4YH28)
  (2R,3S)-homoisocitrate = cis-homoaconitate + H2O [RHEA:15485]

Sub-pathway: L-lysine from L-alpha-aminoadipate (fungal route)
Step 1 of 3: L-aminoadipate-semialdehyde dehydrogenase (EC 1.2.1.31); L-2-aminoadipate reductase (EC 1.2.1.95). Genes: CAWG_01102 (C4YEZ3)
  (S)-2-amino-6-oxohexanoate + NAD(+) + H2O = L-2-aminoadipate + NADH + 2 H(+) [RHEA:12308]
  (S)-2-amino-6-oxohexanoate + NADP(+) + H2O = L-2-aminoadipate + NADPH + 2 H(+) [RHEA:12304]
  (S)-2-amino-6-oxohexanoate + AMP + diphosphate + NADP(+) = L-2-aminoadipate + NADPH + ATP + H(+) [RHEA:46936]
Step 3 of 3: saccharopine dehydrogenase (NAD(+), L-lysine-forming) (EC 1.5.1.7). Genes: CAWG_03282 (C4YGU8)
  L-saccharopine + NAD(+) + H2O = L-lysine + 2-oxoglutarate + NADH + H(+) [RHEA:12440]
